L-aspartate degradation I

Organism: Nelumbo nucifera
Source: SacredlotusCyc enzyme list, placed on PMN pathways by enzyme name (computationally predicted pathway/genome database)

Reactions in order:
1. L-aspartate + 2-oxoglutarate <=> oxaloacetate + L-glutamate (EC 2.6.1.1; ASPAMINOTRANS-RXN)
   enzyme: aspartate transaminase, encoded by LOC104592600, LOC104600083, LOC104602468, LOC104595171, LOC104589052, LOC104613185, LOC104589736, LOC104605921, LOC104597204

Genes (9): LOC104592600, LOC104600083, LOC104602468, LOC104595171, LOC104589052, LOC104613185, LOC104589736, LOC104605921, LOC104597204

Identifier: ASPARTATE-DEG1-PWY
Pathway class: L-aspartate Degradation
Evidence in the reference record: computational

Summary (from the reference record of this pathway):
In prokaryotes and eukaryotes the four-carbon amino acid aspartate is converted to the corresponding keto acid oxaloacetate by transamination using α-ketoglutarate as acceptor of the amino group. This reversible reaction also biosynthesizes aspartate (see pathway L-aspartate biosynthesis). Oxaloacetate is a tricarboxylic acid (TCA) cycle intermediate, as shown in the pathway link. Oxaloacetate can also be converted by phosphoenolpyruvate carboxykinase to phosphoenolpyruvate for use in gluconeogenesis (see pathway gluconeogenesis I). Aspartate is therefore a link between amino acid and carbohydrate metabolism. In addition, aspartate is a precursor for the biosynthesis of many other compounds including lysine, threonine, methionine and NAD+ (see aspartate superpathway and L-aspartate biosynthesis).

There are also several other routes for aspartate degradation. In mammals and most land vertebrates, aspartate can be degraded by entering the urea cycle at the point of citrulline, and is ultimately converted to fumarate (see pathway urea cycle). In another eukaryotic route, aspartate is degraded to malate as part of the reversible malate-aspartate shuttle found in liver, heart and kidney. This is one of several shuttle mechanisms used to transfer electrons from cytosolic NADH produced by glycolysis into the mitochondrion, because NADH itself cannot cross the inner mitochondrial membrane (see pathway L-aspartate degradation II). In prokaryotes, aspartate can be degraded to fumarate by aspartate ammonia-lyase (see pathway L-glutamate degradation II). [Voet04] [Gottschalk86] [Salway04a]
